AGORA2 Eggerthella lenta 326I6NA: Urea cycle
Organism: Eggerthella lenta 326I6NA
6 reactions and 18 genes.

- Acetyl-CoA + L-glutamate → N-acetyl-L-glutamate(2-) + CoA + H+ in the cytosol. N-acetylglutamate synthase (EC 2.3.1.1), encoded by Eggerthella_lenta_326I6NA.CDS.2346_CDS or Eggerthella_lenta_326I6NA.CDS.2221_CDS or Eggerthella_lenta_326I6NA.CDS.2346 or Eggerthella_lenta_326I6NA.CDS.2221.
- 2-acetamido-5-oxopentanoate + NADP+ + phosphate ⇌ N-acetyl-L-gamma-glutamyl phosphate(3-) + H+ + NADPH in the cytosol. N-acetyl-g-glutamyl-phosphate reductase (EC 1.2.1.38), encoded by Eggerthella_lenta_326I6NA.CDS.2220_CDS or Eggerthella_lenta_326I6NA.CDS.2220.
- L-Glutamate 5-semialdehyde → 1-Pyrroline-5-carboxylate + H2O + H+ in the cytosol. L-Glutamate 5-Semialdehyde Dehydratase (Spontaneous), no gene assigned.
- L-arginine + Glycine ⇌ guanidinoacetic acid + Ornithine in the cytosol. Glycine Amidinotransferase, Cytosolic (EC 2.1.4.1), encoded by Eggerthella_lenta_326I6NA.CDS.2965 or Eggerthella_lenta_326I6NA.CDS.2965_CDS.
- Carbamoyl phosphate + Ornithine ⇌ L-citrulline + H+ + phosphate in the cytosol. ornithine carbamoyltransferase (EC 2.1.3.3), encoded by Eggerthella_lenta_326I6NA.CDS.1046_CDS or Eggerthella_lenta_326I6NA.CDS.1046 or Eggerthella_lenta_326I6NA.CDS.1375_CDS or Eggerthella_lenta_326I6NA.CDS.513 or Eggerthella_lenta_326I6NA.CDS.1375 or Eggerthella_lenta_326I6NA.CDS.513_CDS.
- H+ + Ornithine → CO2 + Putrescine in the cytosol. Ornithine Decarboxylase (EC 4.1.1.17), encoded by Eggerthella_lenta_326I6NA.CDS.1267 or Eggerthella_lenta_326I6NA.CDS.1938_CDS or Eggerthella_lenta_326I6NA.CDS.1267_CDS or Eggerthella_lenta_326I6NA.CDS.1938.

Genes: Eggerthella_lenta_326I6NA.CDS.2346_CDS, Eggerthella_lenta_326I6NA.CDS.2221_CDS, Eggerthella_lenta_326I6NA.CDS.2346, Eggerthella_lenta_326I6NA.CDS.2221, Eggerthella_lenta_326I6NA.CDS.2220_CDS, Eggerthella_lenta_326I6NA.CDS.2220, Eggerthella_lenta_326I6NA.CDS.2965, Eggerthella_lenta_326I6NA.CDS.2965_CDS, Eggerthella_lenta_326I6NA.CDS.1046_CDS, Eggerthella_lenta_326I6NA.CDS.1046, Eggerthella_lenta_326I6NA.CDS.1375_CDS, Eggerthella_lenta_326I6NA.CDS.513, Eggerthella_lenta_326I6NA.CDS.1375, Eggerthella_lenta_326I6NA.CDS.513_CDS, Eggerthella_lenta_326I6NA.CDS.1267, Eggerthella_lenta_326I6NA.CDS.1938_CDS, Eggerthella_lenta_326I6NA.CDS.1267_CDS, Eggerthella_lenta_326I6NA.CDS.1938